One subsystem of EMBL GEMs Corynebacterium caspium DSM 44850, a genome-scale metabolic model of Corynebacterium caspium DSM 44850: 51 reactions and 26 genes.
The model file names no subsystems; reactions are grouped by the subsystem or pathway that their identifiers have in BiGG, VMH, KEGG or MetaCyc, so a group may be only a fragment of its pathway.

1. S-Propane-1,2-diol facilitated transport
   (S)-Propane-1,2-diol [extracellular space] ⇌ (S)-Propane-1,2-diol [cytosol]

2. 5-dehydro-D-gluconate reductase, EC 1.1.1.69
   5-Dehydro-D-gluconate + H+ + NADPH ⇌ D-Gluconate + NADP+  (cytosol)
   Genes: WP_018340395.1

3. Arabinose-5-phosphate isomerase, EC 5.3.1.13
   D-Ribulose 5-phosphate ⇌ D-Arabinose 5-phosphate  (cytosol)

4. Arbutin 6-phosphate glucohydrolase, EC 3.2.1.86
   Arbutin 6-phosphate + H2O → D-Glucose 6-phosphate + Hydroquinone  (cytosol)
   Genes: WP_018341167.1

5. Phosphoglucomutase, EC 5.4.2.5
   D-Glucose 1-phosphate ⇌ D-Glucose 6-phosphate  (cytosol)

6. Alpha,alpha-trehalose-phosphate synthase (UDP-forming), EC 2.4.1.15
   D-Glucose 6-phosphate + UDPglucose → H+ + Alpha,alpha'-Trehalose 6-phosphate + UDP  (cytosol)
   Genes: WP_018340864.1

7. Trehalose-phosphatase, EC 3.1.3.12
   H2O + Alpha,alpha'-Trehalose 6-phosphate → Phosphate + Trehalose  (cytosol)
   Genes: WP_018340861.1

8. Alpha,alpha-trehalase, EC 3.2.1.28
   H2O + Trehalose → 2 D-Glucose  (cytosol)

9. N-acetylglucosamine-6-phosphate deacetylase, EC 3.5.1.25
   N-Acetyl-D-glucosamine 6-phosphate + H2O → Acetate + D-Glucosamine 6-phosphate  (cytosol)

10. Glucosamine-6-phosphate deaminase, EC 3.5.99.6
   D-Glucosamine 6-phosphate + H2O → D-Fructose 6-phosphate + Ammonium  (cytosol)
   Genes: WP_018340857.1

11. D-fructose 6-phosphate phosphatase
   D-Fructose 6-phosphate + H2O → D-Fructose + Phosphate  (cytosol)
   Genes: WP_018341152.1

12. Hexokinase (D-fructose:ATP), EC 2.7.1.4
   ATP + D-Fructose → ADP + D-Fructose 6-phosphate + H+  (cytosol)

13. Mannose-6-phosphate isomerase, EC 5.3.1.8
   D-Mannose 6-phosphate ⇌ D-Fructose 6-phosphate  (cytosol)
   Genes: WP_018340426.1

14. Alcohol dehydrogenase (glycerol), EC 1.1.1.72
   D-Glyceraldehyde + H+ + NADH ⇌ Glycerol + NAD+  (cytosol)

15. Glycerol dehydrogenase, EC 1.1.1.6
   Glycerol + NAD+ → Dihydroxyacetone + H+ + NADH  (cytosol)

16. 6-phospho-beta-glucosidase
   H2O + 6pgg c → D-Glucose 6-phosphate + D-Glucose  (cytosol)
   Genes: WP_018341167.1

17. Cytidine hydrolase, EC 3.2.2.8
   Cytidine + H2O → Cytosine + D-Ribose  (cytosol)
   Genes: WP_018340919.1

18. Ribokinase, EC 2.7.1.15
   ATP + D-Ribose → ADP + H+ + Alpha-D-Ribose 5-phosphate  (cytosol)
   Genes: WP_026209317.1

19. Ribose 5-phosphate phosphatase
   H2O + Alpha-D-Ribose 5-phosphate → Phosphate + D-Ribose  (cytosol)
   Genes: WP_018341152.1

20. 2,4-dihydroxyhept-2-ene-1,7-dioic acid aldolase, EC 4.1.2.52
   2,4-Dihydroxyhept-2-enedioate → Pyruvate + Succinic semialdehyde  (cytosol)

21. Deoxyribokinase, EC 2.7.1.15
   ATP + Deoxyribose → 2-Deoxy-D-ribose 5-phosphate + ADP + H+  (cytosol)
   Genes: WP_026209317.1

22. Deoxyribose-phosphate aldolase, EC 4.1.2.4
   2-Deoxy-D-ribose 5-phosphate → Acetaldehyde + Glyceraldehyde 3-phosphate  (cytosol)
   Genes: WP_018340608.1

23. Tagatose-bisphosphate aldolase, EC 4.1.2.40
   D-Tagatose 1,6-biphosphate ⇌ Dihydroxyacetone phosphate + Glyceraldehyde 3-phosphate  (cytosol)

24. Beta-fructofuranosidase, EC 3.2.1.26
   H2O + Sucrose 6-phosphate → D-Fructose + D-Glucose 6-phosphate  (cytosol)
   Genes: WP_018341061.1

25. Fructose-1-phosphate kinase, EC 2.7.1.56
   ATP + D-Fructose 1-phosphate → ADP + D-Fructose 1,6-bisphosphate + H+  (cytosol)
   Genes: WP_018339940.1

26. Glycerol-3-phosphatase, EC 3.1.3.21
   Glycerol 3-phosphate + H2O → Glycerol + Phosphate  (cytosol)
   Genes: WP_018341152.1

27. Galactitol-1-phosphate dehydrogenase, EC 1.1.1.251, 1.1.1.
   Galactitol 1-phosphate + NAD+ ⇌ H+ + NADH + D-Tagatose 6-phosphate  (cytosol)
   Genes: WP_018339827.1

28. Phosphofructokinase, EC 2.7.1.56
   ATP + D-Tagatose 6-phosphate → ADP + H+ + D-Tagatose 1,6-biphosphate  (cytosol)
   Genes: WP_018339940.1

29. Hydroxypyruvate reductase (NADH), EC 1.1.1.81
   H+ + Hydroxypyruvate + NADH → (R)-Glycerate + NAD+  (cytosol)
   Genes: WP_018341267.1

30. Hydroxypyruvate reductase (NADPH), EC 1.1.1.81
   H+ + Hydroxypyruvate + NADPH → (R)-Glycerate + NADP+  (cytosol)
   Genes: WP_018341267.1

31. L-idonate 5-dehydrogenase, EC 1.1.1.366
   5-Dehydro-D-gluconate + H+ + NADH ⇌ L-Idonate + NAD+  (cytosol)
   Genes: WP_018340396.1

32. L-indonate 5-dehydrogenase (NADP), EC 1.1.1.264
   5-Dehydro-D-gluconate + H+ + NADPH → L-Idonate + NADP+  (cytosol)
   Genes: WP_018340396.1

33. Maltodextrin phosphorylase (maltoheptaose), EC 2.4.1.1
   Maltoheptaose + Phosphate ⇌ D-Glucose 1-phosphate + Maltohexaose  (cytosol)

34. Maltodextrin phosphorylase (maltopentaose), EC 2.4.1.1
   Maltopentaose + Phosphate ⇌ D-Glucose 1-phosphate + Maltotetraose  (cytosol)

35. Maltodextrin phosphorylase (maltohexaose), EC 2.4.1.1
   Maltohexaose + Phosphate ⇌ D-Glucose 1-phosphate + Maltopentaose  (cytosol)

36. Amylomaltase (maltotetraose), EC 2.4.1.25
   Maltose + Maltotetraose → D-Glucose + Maltopentaose  (cytosol)

37. Maltodextrin glucosidase (maltotetraose)
   H2O + Maltotetraose → D-Glucose + Maltotriose  (cytosol)

38. Maltodextrin glucosidase (maltotriose), EC 3.2.1.20
   H2O + Maltotriose → D-Glucose + Maltose  (cytosol)

39. 2-Oxobutanoate formate lyase, EC 2.3.1.54
   2-Oxobutanoate + CoA → Formate + Propanoyl-CoA  (cytosol)
   Genes: WP_026209488.1 or (WP_026209488.1 and WP_026209489.1)

40. Pyruvate synthase
   2-Oxobutanoate + CoA + Ferredoxin (oxidized form 4:2) ⇌ CO2 + H+ + Propanoyl-CoA + Ferredoxin (reduced form 4:2)  (cytosol)

41. Propanoyl-CoA: succinate CoA-transferase, EC 2.8.3.1
   Propanoyl-CoA + Succinate → Propionate (n-C3:0) + Succinyl-CoA  (cytosol)
   Genes: WP_018340903.1

42. Acetate-CoA ligase (ADP-forming), EC 6.2.1.13
   ATP + CoA + Propionate (n-C3:0) → ADP + Phosphate + Propanoyl-CoA  (cytosol)

43. Phosphate acetyltransferase, EC 2.3.1.8
   Phosphate + Propanoyl-CoA → CoA + Propanoyl phosphate  (cytosol)
   Genes: WP_018340799.1

44. Propionate kinase, EC 2.7.2.15
   ADP + Propanoyl phosphate ⇌ ATP + Propionate (n-C3:0)  (cytosol)
   Genes: WP_018340861.1

45. Phosphoglycolate phosphatase, EC 3.1.3.18
   2-Phosphoglycolate + H2O → Glycolate + Phosphate  (cytosol)
   Genes: WP_018340476.1

46. Glycolate oxidase
   Glycolate + Ubiquinone-8 → Glyoxylate + Ubiquinol-8  (cytosol)

47. Phosphomannomutase, EC 5.4.2.8
   D-Mannose 1-phosphate ⇌ D-Mannose 6-phosphate  (cytosol)
   Genes: WP_018340340.1 or WP_018340425.1 or WP_018340609.1

48. Mannose 6-phosphate phosphatase
   H2O + D-Mannose 6-phosphate → D-Mannose + Phosphate  (cytosol)
   Genes: WP_018339707.1 or WP_018341152.1

49. Hexokinase (D-mannose:ATP), EC 2.7.1.7
   ATP + D-Mannose → ADP + H+ + D-Mannose 6-phosphate  (cytosol)

50. UDPglucose 4-epimerase, EC 5.1.3.2
   UDPglucose ⇌ UDPgalactose  (cytosol)
   Genes: WP_018339928.1 or WP_018340197.1

51. Uridine hydrolase, EC 3.2.2.3
   H2O + Uridine → D-Ribose + Uracil  (cytosol)
   Genes: WP_018340919.1

Subsystem: Alternate Carbon Metabolism